Valine, leucine and isoleucine biosynthesis - Roseovarius mucosus
KEGG pathway rmm00290
Organism: Roseovarius mucosus (Prokaryotes > Bacteria > Alphaproteobacteria > Roseovarius)
Genes are placed on KEGG's reference pathway by orthology. The organism may not use every step.
Only part of this genome's gene assignments is listed here.
Class: Metabolism > Amino acid metabolism

Valine/isoleucine biosynthesis, pyruvate => valine / 2-oxobutanoate => isoleucine (module M00019, complete in this genome):
(1) Pyruvate => (S)-2-Acetolactate. (S)-2-Acetolactate + CO2 <=> 2 Pyruvate (R00226, EC 2.2.1.6). Catalysed by acetolactate synthase I/II/III large subunit: ilvG (ROSMUCSMR3_01440); acetolactate synthase I/III small subunit: ilvH (ROSMUCSMR3_03889).
(2) (S)-2-Acetolactate <=> 3-Hydroxy-3-methyl-2-oxobutanoic acid (R05071, EC 1.1.1.86). Catalysed by ketol-acid reductoisomerase: ilvC (ROSMUCSMR3_03375).
(3) 3-Hydroxy-3-methyl-2-oxobutanoic acid <=> (R)-2,3-Dihydroxy-3-methylbutanoate. (R)-2,3-Dihydroxy-3-methylbutanoate + NADP+ <=> 3-Hydroxy-3-methyl-2-oxobutanoic acid + NADPH + H+ (R04440, EC 1.1.1.86). Catalysed by ketol-acid reductoisomerase: ilvC.
- Alternative to steps 2-3: (S)-2-Acetolactate => (R)-2,3-Dihydroxy-3-methylbutanoate. (R)-2,3-Dihydroxy-3-methylbutanoate + NADP+ <=> (S)-2-Acetolactate + NADPH + H+ (R04439, EC 1.1.1.86). Catalysed by ketol-acid reductoisomerase: ilvC.
(4) (R)-2,3-Dihydroxy-3-methylbutanoate => 3-Methyl-2-oxobutanoic acid. (R)-2,3-Dihydroxy-3-methylbutanoate <=> 3-Methyl-2-oxobutanoic acid + H2O (R04441, EC 4.2.1.9). Catalysed by dihydroxy-acid dehydratase: ilvD (ROSMUCSMR3_00997).
(5) 3-Methyl-2-oxobutanoic acid => L-Valine. L-Valine + 2-Oxoglutarate <=> 3-Methyl-2-oxobutanoic acid + L-Glutamate (R01214, EC 2.6.1.42). Catalysed by branched-chain amino acid aminotransferase: ilvE (ROSMUCSMR3_02154).
(6) New starting compound: 2-Oxobutanoate => (S)-2-Aceto-2-hydroxybutanoate. Pyruvate + 2-Oxobutanoate <=> (S)-2-Aceto-2-hydroxybutanoate + CO2 (R08648, EC 2.2.1.6). Catalysed by acetolactate synthase I/II/III large subunit: ilvG; acetolactate synthase I/III small subunit: ilvH.
(7) (S)-2-Aceto-2-hydroxybutanoate <=> (R)-3-Hydroxy-3-methyl-2-oxopentanoate (R05069, EC 1.1.1.86). Catalysed by ketol-acid reductoisomerase: ilvC.
(8) (R)-3-Hydroxy-3-methyl-2-oxopentanoate <=> (R)-2,3-Dihydroxy-3-methylpentanoate. (R)-2,3-Dihydroxy-3-methylpentanoate + NADP+ <=> (R)-3-Hydroxy-3-methyl-2-oxopentanoate + NADPH + H+ (R05068, EC 1.1.1.86). Catalysed by ketol-acid reductoisomerase: ilvC.
(9) (R)-2,3-Dihydroxy-3-methylpentanoate => (S)-3-Methyl-2-oxopentanoic acid. (R)-2,3-Dihydroxy-3-methylpentanoate <=> (S)-3-Methyl-2-oxopentanoic acid + H2O (R05070, EC 4.2.1.9). Catalysed by dihydroxy-acid dehydratase: ilvD.
(10) (S)-3-Methyl-2-oxopentanoic acid => L-Isoleucine. L-Isoleucine + 2-Oxoglutarate <=> (S)-3-Methyl-2-oxopentanoic acid + L-Glutamate (R02199, EC 2.6.1.42). Catalysed by branched-chain amino acid aminotransferase: ilvE.

Leucine biosynthesis, 2-oxoisovalerate => 2-oxoisocaproate (module M00432, complete in this genome):
(1) 3-Methyl-2-oxobutanoic acid + Acetyl-CoA => alpha-Isopropylmalate. alpha-Isopropylmalate + CoA <=> Acetyl-CoA + 3-Methyl-2-oxobutanoic acid + H2O (R01213, EC 2.3.3.13). Catalysed by 2-isopropylmalate synthase: cimA (ROSMUCSMR3_00521), leuA (ROSMUCSMR3_03617).
(2) alpha-Isopropylmalate <=> (2R,3S)-3-Isopropylmalate. alpha-Isopropylmalate <=> 2-Isopropylmaleate + H2O (R03968, EC 4.2.1.33). Catalysed by 3-isopropylmalate/(R)-2-methylmalate dehydratase large subunit: leuC (ROSMUCSMR3_01268); 3-isopropylmalate/(R)-2-methylmalate dehydratase small subunit: leuD (ROSMUCSMR3_01269). Then: (2R,3S)-3-Isopropylmalate <=> 2-Isopropylmaleate + H2O (R04001, EC 4.2.1.33). Catalysed by 3-isopropylmalate/(R)-2-methylmalate dehydratase large subunit: leuC; 3-isopropylmalate/(R)-2-methylmalate dehydratase small subunit: leuD.
(3) (2R,3S)-3-Isopropylmalate => 4-Methyl-2-oxopentanoate. (2R,3S)-3-Isopropylmalate + NAD+ <=> (2S)-2-Isopropyl-3-oxosuccinate + NADH + H+ (R04426, EC 1.1.1.85). Catalysed by 3-isopropylmalate dehydrogenase: leuB (ROSMUCSMR3_01272). Then: 4-Methyl-2-oxopentanoate + CO2 <=> (2S)-2-Isopropyl-3-oxosuccinate (R01652). Non-enzymatic.

Isoleucine biosynthesis, pyruvate => 2-oxobutanoate (module M00535, partly present):
(1) Pyruvate => (R)-2-Methylmalate. Reaction R07399.
(2) (R)-2-Methylmalate => 2-Methylmaleate. (R)-2-Methylmalate <=> 2-Methylmaleate + H2O (R03896, EC 4.2.1.35). Catalysed by 3-isopropylmalate/(R)-2-methylmalate dehydratase large subunit: leuC; 3-isopropylmalate/(R)-2-methylmalate dehydratase small subunit: leuD.
(3) 2-Methylmaleate => D-erythro-3-Methylmalate. 2-Methylmaleate + H2O <=> D-erythro-3-Methylmalate (R03898, EC 4.2.1.35). Catalysed by 3-isopropylmalate/(R)-2-methylmalate dehydratase large subunit: leuC; 3-isopropylmalate/(R)-2-methylmalate dehydratase small subunit: leuD.
(4) D-erythro-3-Methylmalate => 2-Oxobutanoate. 2-Oxobutanoate + CO2 + NADH + H+ <=> D-erythro-3-Methylmalate + NAD+ (R00994, EC 1.1.1.85). Catalysed by 3-isopropylmalate dehydrogenase: leuB.

Further reactions:
- L-Threonine => 2-Oxobutanoate. L-Threonine <=> 2-Oxobutanoate + Ammonia (R00996, EC 4.3.1.19). Catalysed by threonine dehydratase: ilvA (ROSMUCSMR3_02083), tdcB (ROSMUCSMR3_02213).
- 3-Methyl-2-oxobutanoic acid => L-Valine. L-Valine + H2O + NAD+ <=> 3-Methyl-2-oxobutanoic acid + Ammonia + NADH + H+ (R01434, EC 1.4.1.9). Catalysed by leucine dehydrogenase: ldh (ROSMUCSMR3_02235).
- (S)-3-Methyl-2-oxopentanoic acid => L-Isoleucine. L-Isoleucine + NAD+ + H2O <=> (S)-3-Methyl-2-oxopentanoic acid + Ammonia + NADH + H+ (R02196, EC 1.4.1.9). Catalysed by leucine dehydrogenase: ldh.
- L-Leucine <=> 4-Methyl-2-oxopentanoate. L-Leucine + H2O + NAD+ <=> 4-Methyl-2-oxopentanoate + Ammonia + NADH + H+ (R01088, EC 1.4.1.9). Catalysed by leucine dehydrogenase: ldh.
- L-Leucine <=> 4-Methyl-2-oxopentanoate. L-Leucine + 2-Oxoglutarate <=> 4-Methyl-2-oxopentanoate + L-Glutamate (R01090, EC 2.6.1.42). Catalysed by branched-chain amino acid aminotransferase: ilvE.

Modules complete in this genome:
- Valine/isoleucine biosynthesis, pyruvate => valine / 2-oxobutanoate => isoleucine (M00019)
- Isoleucine biosynthesis, threonine => 2-oxobutanoate => isoleucine (M00570)
- Leucine biosynthesis, 2-oxoisovalerate => 2-oxoisocaproate (M00432)
